Organism: Homo sapiens

Components:
1. EWSR1 (RNA-binding protein EWS, UniProt Q01844)
2. CAPN13 (Calpain-13, UniProt Q6MZZ7)

hu.MAP: huMAP3_04539.1
Evidence: machine learning method evidence used in automatic assertion (ECO:0008004)

Complex: Predicted complex CAPN13-EWSR1
Complex Portal accession: CPX-11652